MapMan bin: Amino acid metabolism > biosynthesis > aspartate family > aspartate-derived amino acids > methionine > salvage pathway > methylthioribose-1-phosphate isomerase (MTI)
Species: Elaeis guineensis
Database: MapMan bin assignment (PLAZA 5.0)
Identifier: 4.1.2.2.6.4.3
Parent bin: Amino acid metabolism > biosynthesis > aspartate family > aspartate-derived amino acids > methionine > salvage pathway

Genes assigned to this bin (1):
- p5.00_sc00045_p0060
